MapMan bin: Chromatin organisation > nucleosome remodeling > ISWI chromatin remodeling complexes > ISWI-CDM complex > component DDP
Species: Chenopodium quinoa
Database: MapMan bin assignment (PLAZA 5.0)
Identifier: 12.4.2.2.1
Parent bin: Chromatin organisation > nucleosome remodeling > ISWI chromatin remodeling complexes > ISWI-CDM complex

Genes assigned to this bin (4):
- LOC110699629 (DDT domain-containing protein PTM-like)
- AUR62039843
- LOC110731794 (DDT domain-containing protein PTM-like)
- LOC110736269 (DDT domain-containing protein PTM-like)
